Protoheme biosynthesis in Azospirillum thermophilum

Class: Porphyrin-containing compound metabolism. Proteins placed by automatic annotation (unreviewed entries).

Sub-pathway: protoheme from protoporphyrin-IX
Step 1 of 1: protoporphyrin ferrochelatase (EC 4.98.1.1); coproporphyrin ferrochelatase (EC 4.99.1.9). Genes: hemH (DEW08_07055, A0A2S2CNF4)
  heme b + 2 H(+) = protoporphyrin IX + Fe(2+) [RHEA:22584]
  Fe-coproporphyrin III + 2 H(+) = coproporphyrin III + Fe(2+) [RHEA:49572]
